Organism: Physcomitrium patens
Source: MapMan bin assignment (PLAZA 5.0)

Genes assigned to this bin (1):
- LOC112273493 (uncharacterized LOC112273493)

MapMan bin: DNA damage response > homologous recombination repair (HR) > Smc5-Smc6 complex > NSE1-NSE3-NSE4 subcomplex > ubiquitin ligase component NSE1
Identifier: 14.3.6.2.2
Parent bin: DNA damage response > homologous recombination repair (HR) > Smc5-Smc6 complex > NSE1-NSE3-NSE4 subcomplex
